Pathway: Lipoic acid metabolism - Paenibacillus glycanilyticus DQ-1
KEGG pathway pgly00785
Organism: Paenibacillus glycanilyticus DQ-1
The steps and any description are KEGG's general ones. This genome's genes are matched to them by orthology.
Only part of this genome's gene assignments is listed here.
Class: Metabolism > Metabolism of cofactors and vitamins

[Reactions]
  Enzyme N6-(dihydrolipoyl)lysine <=> Enzyme N6-(lipoyl)lysine. Enzyme N6-(dihydrolipoyl)lysine + NAD+ <=> Enzyme N6-(lipoyl)lysine + NADH + H+ (R07618, EC 1.8.1.4). Catalysed by dihydrolipoyl dehydrogenase: lpdA (ACR9FF_06050), lpdA (ACR9FF_11400), lpdA (ACR9FF_13125).
  Dihydrolipoylprotein <=> Lipoylprotein. Dihydrolipoylprotein + NAD+ <=> Lipoylprotein + NADH + H+ (R03815, EC 1.8.1.4). Catalysed by dihydrolipoyl dehydrogenase: lpdA.
  [Dihydrolipoyllysine-residue succinyltransferase] S-glutaryldihydrolipoyllysine => Enzyme N6-(dihydrolipoyl)lysine + Glutaryl-CoA. Glutaryl-CoA + Enzyme N6-(dihydrolipoyl)lysine <=> CoA + [Dihydrolipoyllysine-residue succinyltransferase] S-glutaryldihydrolipoyllysine (R02571, EC 2.3.1.61). Catalysed by 2-oxoglutarate dehydrogenase E2 component (dihydrolipoamide succinyltransferase): odhB (ACR9FF_23145).
  [Dihydrolipoyllysine-residue succinyltransferase] S-succinyldihydrolipoyllysine => Succinyl-CoA + Enzyme N6-(dihydrolipoyl)lysine. Succinyl-CoA + Enzyme N6-(dihydrolipoyl)lysine <=> CoA + [Dihydrolipoyllysine-residue succinyltransferase] S-succinyldihydrolipoyllysine (R02570, EC 2.3.1.61). Catalysed by 2-oxoglutarate dehydrogenase E2 component (dihydrolipoamide succinyltransferase): odhB.
